MapMan bin: Protein homeostasis > protein quality control > plastidial Hsp70 chaperone system > co-chaperone (Hsp40)
Species: Brachypodium distachyon
Database: MapMan bin assignment (PLAZA 5.0)
Identifier: 19.1.4.2
Parent bin: Protein homeostasis > protein quality control > plastidial Hsp70 chaperone system

Genes assigned to this bin (3):
- LOC100821453 (chaperone protein dnaJ A7A, chloroplastic)
- LOC100841335 (chaperone protein DnaJ)
- LOC106865376 (chaperone protein DnaJ)
